Organism: Mus musculus (translated from human by orthology)

Regulation collected from pathway and interaction resources:
- Signalling regulators without a cited paper, each activates [this gene product]: Cnr1 [Wang]
- Signalling regulators without a cited paper, each inhibits [this gene product]: Stx1a [Wang]
- E2f4 (Transcription factor E2F4) regulates transcription of [this gene product] [HTRIdb; PMID 17531812]
- Binding partners, no direction known: Cacna1a [HINT, Wang; PMID 38443561]; Cacna1b [HINT, HPRD, Wang; PMID 34234349, 12161429]; Cacna1c [HINT, HPRD, IntAct, Lit-BM-17, Wang; PMID 15170217, 18535142, 37207277, 37972591]; Cacna1d [HINT, Wang; PMID 35477996, 36417914]; Cacna1e [HINT, Wang; PMID 36446785]; Ciapin1 [HINT, HuRI, IntAct; PMID 33961781, 32296183]; Gem [HuRI, IntAct; PMID 32296183]; Syt1 [HPRD, SPIKE; PMID 16525042, 17145710]

Target: Cacnb3
Identifier: P54285
Protein name: Voltage-dependent L-type calcium channel subunit beta-3